One subsystem of Gut microbiome atlas model msp_1096, a genome-scale metabolic model of unclassified Oscillospiraceae (metagenomic species pangenome msp_1096): 10 reactions.
The model file names no subsystems; reactions are grouped by the subsystem or pathway that their identifiers have in BiGG, VMH, KEGG or MetaCyc, so a group may be only a fragment of its pathway.

1. D-Ribose 1,5-phosphomutase, EC 5.4.2.2, 5.4.2.7
   Ribose 1-phosphate ⇌ ribose-5-phosphate  (cytosol)

2. ATP:D-ribose-5-phosphate pyrophosphotransferase, EC 2.7.6.1
   ATP + ribose-5-phosphate → AMP + PRPP  (cytosol)

3. D-Ribose-5-phosphate ketol-isomerase, EC 5.3.1.6
   ribose-5-phosphate ⇌ D-Ribulose5-phosphate  (cytosol)

4. D-Ribulose-5-phosphate 3-epimerase, EC 5.1.3.1
   D-Ribulose5-phosphate ⇌ D-Xylulose5-phosphate  (cytosol)

5. 2-Deoxy-D-ribose-5-phosphate acetaldehyde-lyase, EC 4.1.2.4
   deoxyribose-5-phosphate ⇌ Acetaldehyde + Glyceraldehyde3-phosphate  (cytosol)

6. Sedoheptulose-7-phosphate:D-glyceraldehyde-3-phosphate, EC 2.2.1.1
   Glyceraldehyde3-phosphate + Sedoheptulose7-phosphate → ribose-5-phosphate + D-Xylulose5-phosphate  (cytosol)

7. 2-dehydro-3-deoxy-D-gluconate-6-phosphate, EC 4.1.2.14
   2-Keto-3-deoxy-6-phosphogluconate ⇌ Pyruvate + Glyceraldehyde3-phosphate  (cytosol)

8. beta-D-Glucose:NAD+ 1-oxoreductase, EC 1.1.1.47
   NAD + beta-D-Glucose ⇌ NADH + H+ + Gluconolactone  (cytosol)

9. beta-D-Glucose:NADP+ 1-oxoreductase, EC 1.1.1.47
   NADP + beta-D-Glucose ⇌ NADPH + H+ + Gluconolactone  (cytosol)

10. glycerate kinase, EC 2.7.1.31
   ATP + Glycerate → ADP + 2-Phospho-D-glycerate  (cytosol)

Subsystem: Pentose phosphate pathway